Organism: Anoxybacillus tengchongensis. Proteins placed by automatic annotation (unreviewed entries).

Sub-pathway: FAD from FMN
Step 1 of 1: FAD synthase (EC 2.7.7.2); riboflavin kinase (EC 2.7.1.26). Genes: HNQ82_000560 (A0A7W9YP50)
  FMN + ATP + H(+) = FAD + diphosphate [RHEA:17237]
  riboflavin + ATP = FMN + ADP + H(+) [RHEA:14357]

Pathway: FAD biosynthesis (cofactor biosynthesis) in Anoxybacillus tengchongensis.
